Organism: Mus musculus (translated from human by orthology)
Modification: phosphorylation

Substrates and sites (the sources may list a subunit or partner of the modifying enzyme):
Eef1a1: Ser300 [PhosphoSite, REACH, SIGNOR, Sparser, dbPTM; PMID 20832312]
Eng: Ser648 [PhosphoSite]; Ser650 [PhosphoSite]
Otub1: Ser18 [PhosphoSite, Sparser; PMID 25872870]
Smad1: Ser462 [BEL-Large-Corpus, HPRD, KEA, PhosphoSite, phosphoELM; PMID 10085121, 9136927, 9748228, 9335504, 15212693]; Ser463 [HPRD, KEA, PhosphoSite, phosphoELM; PMID 10085121, 19651622, 9136927, 9748228, 9335504]; Ser465 [BEL-Large-Corpus, HPRD, KEA, PhosphoSite, phosphoELM; PMID 10085121, 19651622, 9136927, 9748228, 9335504, 15212693]
Smad2: Ser464 [BEL-Large-Corpus, HPRD, KEA, PhosphoSite, phosphoELM; PMID 9346908, 9892009, 15134444, 9136927, 15212693, 8980228]; Ser465 [HPRD, KEA, PhosphoSite, REACH, SIGNOR, Sparser, phosphoELM; PMID 9346908, 9892009, 15134444, 9136927, 23221174, 26057631, 27808010, 30093905, 8980228]; Ser467 [HPRD, KEA, PhosphoSite, REACH, RLIMS-P, SIGNOR, Sparser, phosphoELM; PMID 9346908, 9892009, 9136927, 9346966, 23221174, 26057631, 27808010, 15134444, 8980228]
Smad3: Ser423 [BEL-Large-Corpus, REACH, SIGNOR; PMID 11792802, 19458083, 25714018]; Ser425 [BEL-Large-Corpus, REACH, SIGNOR; PMID 11792802, 19458083, 25714018]
Tp63: Ser66 [PhosphoSite]; Ser68 [PhosphoSite, SIGNOR; PMID 23166821]; Ser160 [PhosphoSite, SIGNOR; PMID 23166821]; Ser162 [PhosphoSite, SIGNOR; PMID 23166821]

Enzyme: Tgfbr1
Protein name: TGF-beta receptor type-1